Bacterial chemotaxis - Microbacterium foliorum
KEGG pathway mfol02030
Organism: Microbacterium foliorum (Prokaryotes > Bacteria > Actinomycetota > Microbacterium)
Projected from a reference pathway through KEGG orthologs, so not all of it need apply to this organism.
Class: Cellular Processes > Cell motility

Chemotaxis is the process by which cells sense chemical gradients in their environment and then move towards more favorable conditions. In chemotaxis, events at the receptors control autophosphorylation of the CheA histidine kinase, and the phosphohistidine is the substrate for the response regulator CheY, which catalyzes the transfer of the phosphoryl group to a conserved aspartate. The resulting CheY-P can interact with the switch mechanism in the motor. This interaction causes a change in behavior, such as in direction or speed of rotation of flagella.

Interactions and regulation (reference wiring, genes placed by orthology)
- The complex of DXT68_09120 [fliN] + DXT68_09125 [fliM] + fliG acts indirectly on the complex of DXT68_09135 [motA] + DXT68_09130 [motB].
- D-Ribose activates DXT68_15010 [rbsB].

Genes
- DXT68_15010: BMP family ABC transporter substrate-binding protein [K10439]
- fliG (DXT68_09180): flagellar motor switch protein FliG [K02410]
- DXT68_09125: hypothetical protein [K02416]
- DXT68_09120: hypothetical protein [K02417]
- DXT68_09135: motility protein A [K02556]
- DXT68_09130: hypothetical protein [K02557]
